Pathway: Sulfur metabolism - Exaiptasia diaphana (Aiptasia)
KEGG pathway epa00920
Organism: Exaiptasia diaphana (Aiptasia) (Eukaryotes > Animals > other Eumetazoa > Cnidarians)
Projected from a reference pathway through KEGG orthologs, so not all of it need apply to this organism.
Only part of this genome's gene assignments is listed here.
Class: Metabolism > Energy metabolism

Sulfur is an essential element for life and the metabolism of organic sulfur compounds plays an important role in the global sulfur cycle. Sulfur occurs in various oxidation states ranging from +6 in sulfate to -2 in sulfide (H2S). Sulfate reduction can occur in both an energy consuming assimilatory pathway and an energy producing dissimilatory pathway. The assimilatory pathway, which is found in a wide range of organisms, produces reduced sulfur compounds for the biosynthesis of S-containing amino acids and does not lead to direct excretion of sulfide. In the dissimilatory pathway, which is restricted to obligatory anaerobic bacterial and archaeal lineages, sulfate (or sulfur) is the terminal electron acceptor of the respiratory chain producing large quantities of inorganic sulfide. Both pathways start from the activation of sulfate by reaction with ATP to form adenylyl sulfate (APS). In the assimilatory pathway APS is converted to 3'-phosphoadenylyl sulfate (PAPS) and then reduced to sulfite, and sulfite is further reduced to sulfide by the assimilatory sulfite reductase. In the dissimilatory pathway APS is directly reduced to sulfite, and sulfite is further reduced to sulfide by the dissimilatory sulfite reductase. The capacity for oxidation of sulfur is quite widespread among bacteria and archaea, comprising phototrophs and chemolithoautotrophs. The SOX (sulfur-oxidation) system is a well-known sulfur oxidation pathway and is found in both photosynthetic and non-photosynthetic sulfur-oxidizing bacteria. Green sulfur bacteria and purple sulfur bacteria carry out anoxygenic photosynthesis with reduced sulfur compounds such as sulfide and elemental sulfur, as well as thiosulfate (in some species with the SOX system), as the electron donor for photoautotrophic growth. In some chemolithoautotrophic sulfur oxidizers (such as Thiobacillus denitrificans), it has been suggested that dissimilatory sulfur reduction enzymes operate in the reverse direction, forming a sulfur oxidation pathway from sulfite to APS and then to sulfate.

Reactions:
* Sulfate <=> Adenylyl sulfate. ATP + Sulfate <=> Diphosphate + Adenylyl sulfate (R00529, EC 2.7.7.4). Catalysed by 3'-phosphoadenosine 5'-phosphosulfate synthase: 110242575.
* Adenylyl sulfate => 3'-Phosphoadenylyl sulfate. ATP + Adenylyl sulfate <=> ADP + 3'-Phosphoadenylyl sulfate (R00509, EC 2.7.1.25). Catalysed by 3'-phosphoadenosine 5'-phosphosulfate synthase: 110242575.
* O-Acetyl-L-serine + Hydrogen sulfide => L-Cysteine. O-Acetyl-L-serine + Hydrogen sulfide <=> L-Cysteine + Acetate (R00897, EC 2.5.1.47). Catalysed by cysteine synthase: 110235827.
* 3'-Phosphoadenylyl sulfate => Adenylyl sulfate. 3'-Phosphoadenylyl sulfate + H2O <=> Adenylyl sulfate + Orthophosphate (R00508, EC 3.1.3.7). Catalysed by 3'(2'), 5'-bisphosphate nucleotidase: 110245755; Golgi-resident PAP phosphatase: 110247567.
* Sulfite => Sulfate. Sulfite + Oxygen + H2O <=> Sulfate + Hydrogen peroxide (R00533, EC 1.8.3.1). Catalysed by sulfite oxidase: 110236690.
* Hydrogen sulfide => S-Sulfanylglutathione. Hydrogen sulfide + Glutathione + Quinone <=> S-Sulfanylglutathione + Hydroquinone (R11929, EC 1.8.5.8). Catalysed by eukaryotic sulfide quinone oxidoreductase: 110240088.
* S-Sulfanylglutathione => Sulfite. S-Sulfanylglutathione + Oxygen + H2O <=> Glutathione + Sulfite (R08678, EC 1.13.11.18). Catalysed by sulfur dioxygenase: 110239976, 110247836.
* Methanethiol => Hydrogen sulfide. Methanethiol + Oxygen + H2O <=> Hydrogen sulfide + Formaldehyde + Hydrogen peroxide (R01851, EC 1.8.3.4). Catalysed by methanethiol oxidase: 110237627.
* Thiosulfate => Sulfite. Thiosulfate + Cyanide ion <=> Sulfite + Thiocyanate (R01931, EC 2.8.1.1). Catalysed by thiosulfate/3-mercaptopyruvate sulfurtransferase: 110233794, 110254441.
